Target: PRR15L
Organism: Homo sapiens
Evidence: text mining, prediction, high-throughput screens or automatic expansion of pathway diagrams; not curated as such by hand
Identifier: Q9BU68
Protein name: Proline-rich protein 15-like protein

Text-mined or predicted regulation:
1. Transcription factors without a cited paper, each regulates transcription of PRR15L: BATF, BCL11A, CEBPB, CTCF, E2F6, EBF1, EGR1, EP300, FOS, FOSL1, GABPA, GATA2, HDAC2, IRF4, JUN, JUNB, JUND, MAX, MEF2A, MEF2C, MYC, NFKB1, PAX5, POU2F2, RAD21, RXRA, SMC3, SPI1, TAL1, TBP, YY1, ZEB1, ZNF143 [ENCODE-distal]; ESR1, GATA3, RUNX1, STAT1, TFAP2C [PAZAR, DoRothEA confidence D]; FOXA1 [ARACNe-GTEx, ENCODE-proximal, HOCOMOCO, JASPAR, PAZAR, DoRothEA confidence B]; HNF4A [ARACNe-GTEx, PAZAR, DoRothEA confidence D]; NR3C1 [ENCODE-proximal]; TCF4 [ReMap, DoRothEA confidence D]